Other types of O-glycan biosynthesis - Lytechinus pictus (painted urchin)
KEGG pathway lpic00514
Organism: Lytechinus pictus (painted urchin) (Eukaryotes > Animals > other Deuterostomes > Echinoderms)
The steps and any description are KEGG's general ones. This genome's genes are matched to them by orthology.
Class: Metabolism > Glycan biosynthesis and metabolism

Reactions
- UDP-alpha-D-galactose + Procollagen 5-hydroxy-L-lysine <=> UDP + 5-(D-Galactosyloxy)-L-lysine-procollagen (R03380, EC 2.4.1.50). Catalysed by collagen beta-1,O-galactosyltransferase: 129277560; lysyl hydroxylase/galactosyltransferase/glucosyltransferase: 129276874.
- UDP-glucose + 5-(D-Galactosyloxy)-L-lysine-procollagen <=> UDP + 1,2-D-Glucosyl-5-D-(galactosyloxy)-L-lysine-procollagen (R04491, EC 2.4.1.66). Catalysed by lysyl hydroxylase/galactosyltransferase/glucosyltransferase: 129276874.
- UDP-N-acetyl-D-galactosamine + [Protein]-L-serine <=> UDP + Tn antigen (R05907, EC 2.4.1.41). Catalysed by polypeptide N-acetylgalactosaminyltransferase: 129264201, 129264469, 129264681, 129264685, 129274230, 129274541, 129274612, 129275110, 129275134, 129275135, 129275137, 129275210, 129275212, 129275266.
- UDP-D-galactose + Tn antigen <=> UDP + Thomsen-Friedenreich antigen (R05908, EC 2.4.1.122). Catalysed by glycoprotein-N-acetylgalactosamine 3-beta-galactosyltransferase: 129274026, 129274211, 129274983, 129275032.
- Dolichyl phosphate D-mannose + [Protein]-L-serine <=> Dolichyl phosphate + G13027 (R07620, EC 2.4.1.109). Catalysed by dolichyl-phosphate-mannose-protein mannosyltransferase: 129264907, 129278025.
- UDP-D-xylose + G13051 <=> UDP + G03532 (R09290, EC 2.4.2.42). Catalysed by UDP-D-xylose:beta-D-glucoside alpha-1,3-D-xylosyltransferase: 129263789, 129263790.
- GDP-L-fucose + [Protein]-L-serine <=> GDP + G13052 (R09295, EC 2.4.1.221). Catalysed by peptide-O-fucosyltransferase: 129255692, 129257432, 129278237, 129278294, 129279887, 129279992, 129280223, 129280542, 129280856, 129281028.
- UDP-N-acetyl-D-glucosamine + G13052 <=> UDP + G13053 (R09296, EC 2.4.1.222). Catalysed by fringe: 129263772, 129269081, 129276506.
- CMP-N-acetylneuraminate + G13054 <=> CMP + G05914 (R09297, EC 2.4.3.6). Catalysed by N-acetyllactosaminide alpha-2,3-sialyltransferase (sialyltransferase 6): 129253879, 129255112, 129270174.
- UDP-N-acetyl-D-glucosamine + [Protein]-L-serine <=> UDP + G12573 (R09304, EC 2.4.1.255). Catalysed by protein O-GlcNAc transferase: 129261087; EGF domain-specific O-GlcNAc transferase: 129257950.
- UDP-D-glucose + [Protein]-L-serine <=> UDP + G13051 (R09315, EC 2.4.1.376). Catalysed by EGF-domain serine glucosyl/xylosyltransferase: 129256537, 129256538.
- UDP-D-glucose + G13052 <=> UDP + G10981 (R09316, EC 2.4.1.-). Catalysed by UDP-glucose:O-linked fucose beta-1,3-glucosyltransferase: 129254607.
- UDP-D-xylose + G03532 <=> UDP + G10913 (R12637, EC 2.4.2.62). Catalysed by xylosyl alpha-1,3-xylosyltransferase: 129276233, 129276595.

Other genes on the map
- 129282267: alpha-(1,3)-fucosyltransferase 10-like [K09669; EC 2.4.1.221]
- 129281243: alpha-(1,3)-fucosyltransferase 11-like [K11257; EC 2.4.1.221]
- 129281309: alpha-(1,3)-fucosyltransferase 11-like [K11257; EC 2.4.1.221]
